Organism: Phialocephala subalpina. Proteins placed by automatic annotation (unreviewed entries).

Sub-pathway: L-valine from pyruvate
Step 1 of 4: acetolactate synthase (EC 2.2.1.6). Genes: PAC_11726 (A0A1L7X9Y2)
  2 pyruvate + H(+) = (2S)-2-acetolactate + CO2 [RHEA:25249]
Step 2 of 4: ketol-acid reductoisomerase (NADP(+)) (EC 1.1.1.86); ketol-acid reductoisomerase [NAD(P)(+)] (EC 1.1.1.383). Genes: PAC_09679 (A0A1L7X438)
  (2R)-2,3-dihydroxy-3-methylbutanoate + NADP(+) = (2S)-2-acetolactate + NADPH + H(+) [RHEA:22068]
  (2R,3R)-2,3-dihydroxy-3-methylpentanoate + NADP(+) = (S)-2-ethyl-2-hydroxy-3-oxobutanoate + NADPH + H(+) [RHEA:13493]
Step 3 of 4: dihydroxy-acid dehydratase (EC 4.2.1.9). Genes: PAC_05793 (A0A1L7WT10), PAC_11150 (A0A1L7X8A7)
  (2R)-2,3-dihydroxy-3-methylbutanoate = 3-methyl-2-oxobutanoate + H2O [RHEA:24809]
  (2R,3R)-2,3-dihydroxy-3-methylpentanoate = (S)-3-methyl-2-oxopentanoate + H2O [RHEA:27694]
Step 3 of 4: dihydroxy-acid dehydratase (EC 4.2.1.9). Genes: PAC_07135 (A0A1L7WWU7)
  (2R,3R)-2,3-dihydroxy-3-methylpentanoate = (S)-3-methyl-2-oxopentanoate + H2O [RHEA:27694]
  (2R)-2,3-dihydroxy-3-methylbutanoate = 3-methyl-2-oxobutanoate + H2O [RHEA:24809]

Not placed at a step:
Other members. Genes: PAC_09517 (A0A1L7X3M6)

Pathway: L-valine biosynthesis (amino-acid biosynthesis) in Phialocephala subalpina.
